DNA replication in Noviherbaspirillum sedimenti

Class: Genetic information processing. Proteins placed by automatic annotation (unreviewed entries).

Member: ribonucleoside-diphosphate reductase (EC 1.17.4.1). Genes: D3878_20850 (A0A3A3G7X7), D3878_20855 (A0A3A3GN57)
  a 2'-deoxyribonucleoside 5'-diphosphate + [thioredoxin]-disulfide + H2O = a ribonucleoside 5'-diphosphate + [thioredoxin]-dithiol [RHEA:23252]
